A KEGG organism pathway
Organism: Spiroplasma clarkii (Prokaryotes > Bacteria > Mycoplasmatota > Spiroplasma)
Genes are placed on KEGG's reference pathway by orthology. The organism may not use every step.

[Reaction sequence 1 (genes listed for only part of it)]
1. IMP => Xanthosine 5'-phosphate. IMP + NAD+ + H2O <=> Xanthosine 5'-phosphate + NADH + H+ (R01130, EC 1.1.1.205). Catalysed by IMP dehydrogenase: guaB (SCLARK_00423).
2. Xanthosine 5'-phosphate => GMP. ATP + Xanthosine 5'-phosphate + Ammonia <=> AMP + Diphosphate + GMP (R01230, EC 6.3.5.2). Catalysed by GMP synthase (glutamine-hydrolysing): guaA (SCLARK_00421). Alternatively: ATP + Xanthosine 5'-phosphate + L-Glutamine + H2O <=> AMP + Diphosphate + GMP + L-Glutamate (R01231, EC 6.3.5.2). Catalysed by GMP synthase (glutamine-hydrolysing): guaA.
3. GMP <=> GDP. Reaction R00332. No gene is listed for this step.
4. GDP <=> GTP. Reaction R00330. No gene is listed for this step.

[Reaction sequence 2 (genes listed for only part of it)]
1. IMP => N6-(1,2-Dicarboxyethyl)-AMP. Reaction R01135. No gene is listed for this step.
2. N6-(1,2-Dicarboxyethyl)-AMP => AMP. N6-(1,2-Dicarboxyethyl)-AMP <=> Fumarate + AMP (R01083, EC 4.3.2.2). Catalysed by adenylosuccinate lyase: SCLARK_0051.
3. AMP <=> ADP. ATP + AMP <=> 2 ADP (R00127, EC 2.7.4.3). Catalysed by adenylate kinase: adk (SCLARK_00357).
4. ADP <=> ATP. Reaction R00331. No gene is listed for this step.

[Further reactions]
- 1-(5'-Phosphoribosyl)-5-amino-4-(N-succinocarboxamide)-imidazole <=> 1-(5'-Phosphoribosyl)-5-amino-4-imidazolecarboxamide. 1-(5'-Phosphoribosyl)-5-amino-4-(N-succinocarboxamide)-imidazole <=> Fumarate + 1-(5'-Phosphoribosyl)-5-amino-4-imidazolecarboxamide (R04559, EC 4.3.2.2). Catalysed by adenylosuccinate lyase: SCLARK_0051.
- Inosine <=> Hypoxanthine. Inosine + Orthophosphate <=> Hypoxanthine + alpha-D-Ribose 1-phosphate (R01863, EC 2.4.2.1). Catalysed by purine-nucleoside phosphorylase: deoD (SCLARK_001832).
- Guanosine <=> Guanine. Guanosine + Orthophosphate <=> Guanine + alpha-D-Ribose 1-phosphate (R02147, EC 2.4.2.1). Catalysed by purine-nucleoside phosphorylase: deoD.
- D-Ribose 5-phosphate => 5-Phospho-alpha-D-ribose 1-diphosphate. ATP + D-Ribose 5-phosphate <=> AMP + 5-Phospho-alpha-D-ribose 1-diphosphate (R01049, EC 2.7.6.1). Catalysed by ribose-phosphate pyrophosphokinase: prs (SCLARK_0055).
- 1-(5'-Phosphoribosyl)-5-amino-4-imidazolecarboxamide <=> 5-Amino-4-imidazolecarboxyamide. 1-(5'-Phosphoribosyl)-5-amino-4-imidazolecarboxamide + Diphosphate <=> 5-Amino-4-imidazolecarboxyamide + 5-Phospho-alpha-D-ribose 1-diphosphate (R04378, EC 2.4.2.7). Catalysed by adenine phosphoribosyltransferase: apt (SCLARK_001074).
- Hypoxanthine => IMP. IMP + Diphosphate <=> Hypoxanthine + 5-Phospho-alpha-D-ribose 1-diphosphate (R01132, EC 2.4.2.8). Catalysed by hypoxanthine phosphoribosyltransferase: hprT (SCLARK_00424), hprT3 (SCLARK_0049).
- Adenine <=> Deoxyadenosine. Deoxyadenosine + Orthophosphate <=> Adenine + 2-Deoxy-D-ribose 1-phosphate (R02557, EC 2.4.2.1). Catalysed by purine-nucleoside phosphorylase: deoD.
- dAMP <=> dADP. ATP + dAMP <=> ADP + dADP (R01547, EC 2.7.4.3). Catalysed by adenylate kinase: adk.
- Deoxyinosine <=> Hypoxanthine. Deoxyinosine + Orthophosphate <=> Hypoxanthine + 2-Deoxy-D-ribose 1-phosphate (R02748, EC 2.4.2.1). Catalysed by purine-nucleoside phosphorylase: deoD.
- AMP <=> Adenine. AMP + Diphosphate <=> Adenine + 5-Phospho-alpha-D-ribose 1-diphosphate (R00190, EC 2.4.2.7). Catalysed by adenine phosphoribosyltransferase: apt.
- Adenosine <=> Adenine. Adenosine + Orthophosphate <=> Adenine + alpha-D-Ribose 1-phosphate (R01561, EC 2.4.2.1). Catalysed by purine-nucleoside phosphorylase: deoD.
- Xanthine => Xanthosine 5'-phosphate. Xanthosine 5'-phosphate + Diphosphate <=> Xanthine + 5-Phospho-alpha-D-ribose 1-diphosphate (R02142, EC 2.4.2.8). Catalysed by hypoxanthine phosphoribosyltransferase: hprT, hprT3.
- Xanthosine <=> Xanthine. Xanthosine + Orthophosphate <=> Xanthine + alpha-D-Ribose 1-phosphate (R02297, EC 2.4.2.1). Catalysed by purine-nucleoside phosphorylase: deoD.
- ADP => dADP. dADP + Thioredoxin disulfide + H2O <=> Thioredoxin + ADP (R02017, EC 1.17.4.1). Catalysed by ribonucleoside-diphosphate reductase beta chain: nrdF (SCLARK_00458).
- ATP => dATP. ATP + Formate <=> dATP + CO2 + H2O (R11634, EC 1.1.98.6). Catalysed by ribonucleoside-triphosphate reductase (formate): nrdD (SCLARK_001399).
- GMP => IMP. IMP + Ammonia + NADP+ <=> GMP + NADPH + H+ (R01134, EC 1.7.1.7). Catalysed by GMP reductase: guaC (SCLARK_00991).
- Guanine => GMP. GMP + Diphosphate <=> Guanine + 5-Phospho-alpha-D-ribose 1-diphosphate (R01229, EC 2.4.2.8). Catalysed by hypoxanthine phosphoribosyltransferase: hprT, hprT3.
- GDP => dGDP. dGDP + Thioredoxin disulfide + H2O <=> GDP + Thioredoxin (R02019, EC 1.17.4.1). Catalysed by ribonucleoside-diphosphate reductase beta chain: nrdF.
- dGTP => dGMP. dGTP + H2O <=> dGMP + Diphosphate (R01855, EC 3.6.1.-). Catalysed by XTP/dITP diphosphohydrolase: rdgB (SCLARK_001103).
- N6-Succino-2-amino-2'-deoxyadenylate => dZMP. N6-Succino-2-amino-2'-deoxyadenylate <=> dZMP + Fumarate (R12851, EC 4.3.2.2). Catalysed by adenylosuccinate lyase: SCLARK_0051.
- Deoxyguanosine <=> Guanine. Deoxyguanosine + Orthophosphate <=> Guanine + 2-Deoxy-D-ribose 1-phosphate (R01969, EC 2.4.2.1). Catalysed by purine-nucleoside phosphorylase: deoD.
- GTP => dGTP. GTP + Formate <=> dGTP + CO2 + H2O (R11633, EC 1.1.98.6). Catalysed by ribonucleoside-triphosphate reductase (formate): nrdD.
- ITP => IMP. ITP + H2O <=> IMP + Diphosphate (R00720, EC 3.6.1.66). Catalysed by XTP/dITP diphosphohydrolase: rdgB.
- alpha-D-Ribose 1-phosphate <=> D-Ribose 5-phosphate (R01057, EC 5.4.2.2). Catalysed by phosphoglucomutase: manB (SCLARK_001487).
- XTP => Xanthosine 5'-phosphate. XTP + H2O <=> Xanthosine 5'-phosphate + Diphosphate (R02720, EC 3.6.1.66). Catalysed by XTP/dITP diphosphohydrolase: rdgB.
- dITP => 2'-Deoxyinosine 5'-phosphate. dITP + H2O <=> 2'-Deoxyinosine 5'-phosphate + Diphosphate (R03531, EC 3.6.1.66). Catalysed by XTP/dITP diphosphohydrolase: rdgB.
- 2',3'-Cyclic AMP => 3'-AMP. 2',3'-Cyclic AMP + H2O <=> 3'-AMP (R03537, EC 3.1.4.16). Catalysed by 2',3'-cyclic-nucleotide 2'-phosphodiesterase: ymdB (SCLARK_00582).
- 2',3'-Cyclic GMP => Guanosine 3'-phosphate. 2',3'-Cyclic GMP + H2O <=> Guanosine 3'-phosphate (R05135, EC 3.1.4.16). Catalysed by 2',3'-cyclic-nucleotide 2'-phosphodiesterase: ymdB.

The pathway described above: Purine metabolism - Spiroplasma clarkii
KEGG pathway scla00230
Class: Metabolism > Nucleotide metabolism

[Modules complete in this genome]
- PRPP biosynthesis, ribose-5P => PRPP (M00005)
